Organism: Chloroherpeton thalassium ATCC 35110, genome GCF_000020525.1 (Chlorobiota); 11 of 16 orthologous groups of one pathway present.

- GltA, Citrate synthase (COG0372; EC 2.3.3.16): CTHA_RS03145 (WP_012499167.1, 431 aa), CTHA_RS13290 (WP_012501083.1, 617 aa)
  oxaloacetate + acetyl-CoA + H2O = citrate + CoA + H(+)
- AcnA, Aconitase A (COG1048; EC 4.2.1.3): CTHA_RS12770 (WP_012500984.1, 755 aa)
  citrate = D-threo-isocitrate
- IcdM, Isocitrate dehydrogenase (COG2838; EC 1.1.1.42): CTHA_RS03250 (WP_012499186.1, 744 aa)
  D-threo-isocitrate + NADP(+) = 2-oxoglutarate + CO2 + NADPH
- LeuB, Isocitrate dehydrogenase (COG0473; EC 1.1.1.42): CTHA_RS08530 (WP_012500170.1, 356 aa), CTHA_RS11285 (WP_041468557.1, 334 aa)
  D-threo-isocitrate + NADP(+) = 2-oxoglutarate + CO2 + NADPH
- SucA, 2-oxoglutarate dehydrogenase complex, dehydrogenase (E1) component (COG0567; EC 1.2.4.2): CTHA_RS13375 (WP_012501100.1, 1233 aa)
  N(6)-[(R)-lipoyl]-L-lysyl-[protein] + 2-oxoglutarate + H(+) = N(6)-[(R)-S(8)-succinyldihydrolipoyl]-L-lysyl-[protein] + CO2
- SucD, Succinyl-CoA synthetase, alpha subunit (COG0074; EC 6.2.1.5): CTHA_RS13290 (WP_012501083.1, 617 aa), CTHA_RS13955 (WP_012501211.1, 299 aa)
  succinate + ATP + CoA = succinyl-CoA + ADP + phosphate
- SucC, Succinyl-CoA synthetase, beta subunit (COG0045; EC 6.2.1.5): CTHA_RS11800 (WP_012500801.1, 392 aa), CTHA_RS13295 (WP_012501084.1, 398 aa)
  succinate + ATP + CoA = succinyl-CoA + ADP + phosphate
- SdhA, Succinate dehydrogenase, flavoprotein subunit (COG1053; EC 1.3.5.1): CTHA_RS00860 (WP_012498720.1, 566 aa), CTHA_RS02350 (WP_012499011.1, 584 aa)
  a quinone + succinate = fumarate + a quinol
- SdhB/FrdB, Succinate dehydrogenase, Fe-S protein subunit (COG0479; EC 1.3.5.1): CTHA_RS00845 (WP_012498718.1, 339 aa), CTHA_RS00855 (WP_012498719.1, 249 aa), CTHA_RS06595 (WP_012499807.1, 233 aa)
  a quinone + succinate = fumarate + a quinol
- FumC, Fumarase hydratase, class II (COG0114; EC 4.2.1.2): CTHA_RS09710 (WP_012500396.1, 462 aa)
  (S)-malate = fumarate + H2O
- Mdh, Malate dehydrogenase (COG0039; EC 1.1.1.37): CTHA_RS00505 (WP_012498653.1, 310 aa), CTHA_RS12385 (WP_012500913.1, 305 aa)
  (S)-malate + NAD(+) = oxaloacetate + NADH + H(+)
Not found in this genome: AcnB (COG1049), Icd (COG0538), TtdA (COG1951), FumA (COG1838), AllD (COG2055)

Pathway or system: TCA cycle.
